MapMan bin: Nucleotide metabolism > purines > GMP biosynthesis
Species: Sorghum bicolor
Database: MapMan bin assignment (PLAZA 5.0)
Identifier: 6.1.2
Parent bin: Nucleotide metabolism > purines
Child terms with annotated genes: Nucleotide metabolism > purines > GMP biosynthesis > AMP deaminase activities (3); Nucleotide metabolism > purines > GMP biosynthesis > IMP dehydrogenase (IMPDH) (2); Nucleotide metabolism > purines > GMP biosynthesis > GMP synthetase (GMPS) (1)

Nucleotide metabolism > purines > GMP biosynthesis > AMP deaminase activities (3):
- LOC8073143 (adenosine deaminase-like protein)
- LOC8083756 (probable AMP deaminase)
- LOC8084990 (probable AMP deaminase)

Nucleotide metabolism > purines > GMP biosynthesis > IMP dehydrogenase (IMPDH) (2):
LOC8079908, LOC8084158

Nucleotide metabolism > purines > GMP biosynthesis > GMP synthetase (GMPS) (1):
LOC8076514
